One subsystem of Corynebacterium-Pseudopelargi (paromita98/RECONSTRUCTION-OF-GENOME-SCALE-METABOLIC-MODEL), a genome-scale metabolic model of Corynebacterium pseudopelargi: 26 reactions and 7 genes.

1. (S)-malate:NAD+ oxidoreductase, EC 1.1.1.37
   NAD + L-Malate <-> H+ + NADH + Oxaloacetate  (cytosol)
   Genes: NZ_CP033898_1_551187_552155

2. Pyruvate:carbon-dioxide ligase (ADP-forming), EC 6.4.1.1
   Pyruvate + ATP + H2CO3 -> Phosphate + H+ + ADP + Oxaloacetate  (cytosol)
   Genes: NZ_CP033898_1_1857706_1854335

3. (S)-malate hydro-lyase (fumarate-forming), EC 4.2.1.2
   L-Malate <-> H2O + Fumarate  (cytosol)
   Genes: NZ_CP033898_1_1201986_1203389 or NZ_CP033898_1_1567044_1568423

4. fumarate reductase, EC 1.3.5.1
   Fumarate + Menaquinol 8 -> Succinate + Menaquinone 8  (cytosol)

5. Succinate:CoA ligase (ADP-forming), EC 6.2.1.5
   ATP + CoA + Succinate <-> Phosphate + ADP + Succinyl-CoA  (cytosol)

6. 2-oxoglutarate synthase, EC 1.2.7.3, 1.2.7.9
   H+ + CO2 + Succinyl-CoA + 2 Reducedferredoxin <-> 2-Oxoglutarate + CoA + 2 Oxidizedferredoxin  (cytosol)

7. fumarate reductase complex (i.e. FRD, involved in anaerobic respiration, repressed in aerobic respiration), EC 1.3.5.1
   Succinate + Ubiquinone-8 -> Fumarate + Ubiquinol-8  (cytosol)
   Genes: NZ_CP033898_1_2139553_2138837

8. fumarate reductase, EC 1.3.5.1
   Fumarate + 2-Demethylmenaquinol 8 -> Succinate + 2-Demethylmenaquinone 8  (cytosol)

9. Succinic dehydrogenase, EC 1.3.5.1
   Succinate + Ubiquinone-6 -> Fumarate + Ubiquinol-6  (cytosol)
   Genes: NZ_CP033898_1_2139553_2138837

10. succinate dehydrogenase (menaquinol 7:0 proton), EC 1.3.5.1
   Fumarate [cytosol] + mql7 [extracellular space] <-> Succinate [cytosol] + Menaquinone 7 [extracellular space]

11. succinate dehydrogenase (methylmenaquinol 7: 0proton), EC 1.3.5.1
   Fumarate [cytosol] + methymenaquinol 7 [extracellular space] -> Succinate [cytosol] + methylmenaquinone 7 [extracellular space]

12. citrate hydroxymutase, EC 4.2.1.3, 4.2.1.4
   Citrate <-> Isocitrate  (cytosol)
   Genes: NZ_CP033898_1_1172510_1169700

13. Isocitrate:NADP+ oxidoreductase (decarboxylating), EC 1.1.1.42
   NADP + Isocitrate -> CO2 + 2-Oxoglutarate + NADPH  (cytosol)
   Genes: NZ_CP033898_1_1877828_1880023

14. Isocitrate:NADP+ oxidoreductase (decarboxylating), EC 1.1.1.42
   NADP + Isocitrate <-> H+ + NADPH + Oxalosuccinate  (cytosol)
   Genes: NZ_CP033898_1_1877828_1880023

15. oxalosuccinate carboxy-lyase (2-oxoglutarate-forming), EC 1.1.1.42
   H+ + Oxalosuccinate -> CO2 + 2-Oxoglutarate  (cytosol)
   Genes: NZ_CP033898_1_1877828_1880023

16. Isocitrate:NADP+ oxidoreductase, EC 1.1.1.42
   NADP + D-threo-Isocitric acid <-> H+ + NADPH + Oxalosuccinate  (cytosol)
   Genes: NZ_CP033898_1_1877828_1880023

17. Isocitrate:NADP+ oxidoreductase, EC 1.1.1.42
   NADP + D-erythro-Isocitric acid <-> H+ + NADPH + Oxalosuccinate  (cytosol)
   Genes: NZ_CP033898_1_1877828_1880023

18. isocitrate hydro-lyase (cis-aconitate-forming), EC 4.2.1.3, 4.2.1.4
   Isocitrate <-> H2O + cis-Aconitate  (cytosol)
   Genes: NZ_CP033898_1_1172510_1169700

19. citrate hydro-lyase (cis-aconitate-forming), EC 4.2.1.3, 4.2.1.4
   Citrate <-> H2O + cis-Aconitate  (cytosol)
   Genes: NZ_CP033898_1_1172510_1169700

20. isocitrate hydro-lyase (cis-aconitate-forming), EC 4.2.1.3, 4.2.1.4
   D-threo-Isocitric acid <-> H2O + cis-Aconitate  (cytosol)
   Genes: NZ_CP033898_1_1172510_1169700

21. isocitrate hydro-lyase (cis-aconitate-forming), EC 4.2.1.3, 4.2.1.4
   D-erythro-Isocitric acid <-> H2O + cis-Aconitate  (cytosol)
   Genes: NZ_CP033898_1_1172510_1169700

22. Itaconate:CoA ligase (ADP-forming), EC 6.2.1.5
   H+ + ATP + CoA + Itaconate <-> Phosphate + ADP + Itaconyl-CoA  (cytosol)

23. citrate hydroxymutase, EC 4.2.1.3, 4.2.1.4
   Citrate <-> D-threo-Isocitric acid  (cytosol)
   Genes: NZ_CP033898_1_1172510_1169700

24. Isocitrate:NADP+ oxidoreductase (decarboxylating), EC 1.1.1.42
   NADP + D-threo-Isocitric acid -> CO2 + 2-Oxoglutarate + NADPH  (cytosol)
   Genes: NZ_CP033898_1_1877828_1880023

25. citrate hydroxymutase, EC 4.2.1.3, 4.2.1.4
   Citrate <-> D-erythro-Isocitric acid  (cytosol)
   Genes: NZ_CP033898_1_1172510_1169700

26. Isocitrate:NADP+ oxidoreductase (decarboxylating), EC 1.1.1.42
   NADP + D-erythro-Isocitric acid -> CO2 + 2-Oxoglutarate + NADPH  (cytosol)
   Genes: NZ_CP033898_1_1877828_1880023

Subsystem: reductive TCA cycle I